nrp1a+nrp2a
Organism: Danio rerio

Ligands in cell-cell communication lists:
sema3c: listed by CellChatDB; SEMA3 signalling; secreted signaling; PMID 27533782